molybdenum cofactor biosynthesis

Organism: Triticum urartu
Source: WheataCyc enzyme list, placed on PMN pathways by enzyme name (computationally predicted pathway/genome database)

Identifier: PWY-8171
Synonyms: moco biosynthesis; molybdopterin biosynthesis
Pathway class: Molybdenum-Containing Cofactor Biosynthesis
Linked pathways: MoO2(OH)-molybdopterin cofactor -> bis(guanylyl molybdenum cofactor) biosynthesis -> guanylyl molybdenum cofactor biosynthesis -> cytidylyl molybdenum cofactor biosynthesis; molybdopterin -> molybdenum cofactor biosynthesis; MoO2-molybdopterin cofactor -> bis(guanylyl molybdenum cofactor) biosynthesis -> guanylyl molybdenum cofactor biosynthesis -> cytidylyl molybdenum cofactor biosynthesis; MoO2-molybdopterin cofactor -> bis(guanylyl molybdenum cofactor) biosynthesis -> cytidylyl molybdenum cofactor biosynthesis -> guanylyl molybdenum cofactor biosynthesis
Evidence in the reference record: experimental

Reaction steps:
1. ATP [in] + molybdate [out] + H2O [in] => ADP [in] + phosphate [in] + molybdate [in] + H+ [in] (EC 7.3.2.5; ABC-19-RXN; location: inner membrane (sensu Gram-negative Bacteria))
   enzyme: transport of molybdate, encoded by TuG1812G0200006210.01, TuG1812G0600001469.01, TuG1812G0700006064.01, TuG1812G0100001590.01
2. H+ + molybdopterin + ATP => adenylyl-molybdopterin + diphosphate (EC 2.7.7.75; RXN-8344)
   no enzyme is linked to this step in the database
3. adenylyl-molybdopterin + molybdate + H+ => MoO2-molybdopterin cofactor + AMP + H2O (EC 2.10.1.1; RXN-8348)
   enzyme: molybdopterin molybdotransferase, encoded by TuG1812G0200005422.01
   follows step 1

Genes (5): TuG1812G0200006210.01, TuG1812G0600001469.01, TuG1812G0700006064.01, TuG1812G0100001590.01, TuG1812G0200005422.01
